Organism: Bos taurus

Ligands in cell-cell communication lists:
1. CD24: listed by ConnectomeDB2025; inferred from the human pair; PMID 20351695
2. LGALS3BP (Galectin-3-binding protein): listed by ConnectomeDB2025; inferred from the human pair; PMID 25320078
3. SELPLG: listed by ConnectomeDB2025; inferred from the human pair; PMID 27892504

Receptor: SIGLEC5